L-lysine degradation via saccharopine pathway in Oceanisphaera psychrotolerans

Class: Amino-acid degradation. Proteins placed by automatic annotation (unreviewed entries).

Sub-pathway: glutaryl-CoA from L-lysine
Step 6 of 6: dihydrolipoyllysine-residue succinyltransferase (EC 2.3.1.61). Genes: BFR47_14715 (A0A1J4QEQ6)
  N(6)-[(R)-dihydrolipoyl]-L-lysyl-[protein] + succinyl-CoA = N(6)-[(R)-S(8)-succinyldihydrolipoyl]-L-lysyl-[protein] + CoA [RHEA:15213]
